One subsystem of 2754725.3 (emmamglass/ProbioticsAndWomensHealth), a genome-scale metabolic model of Corynebacterium incognitum: 12 reactions and 15 genes.
The model file names no subsystems; reactions are grouped by the subsystem or pathway that their identifiers have in BiGG, VMH, KEGG or MetaCyc, so a group may be only a fragment of its pathway.
Gene identifiers with a prefix, such as csx:CSING_05165, appear to be sequence matches in KEGG and can belong to other species.

reaction | equation | compartment | EC | gene rule | PMID
Fumarate Hydratase | L-Malate <-> H2O + Fumarate | cytosol | 4.2.1.2 | csx:CSING_05165 | -
Complex_II | Q + Succinate <-> QH2 + Fumarate | cytosol | 1.3.5.1 | abae:CL176_00560 or csx:CSING_01510 or ams:AMIS_73760 or cfc:CFLV_01635 or caba:SBC2_75270 or cmin:NCTC10288_02266 | -
Pyruvic Carboxylase | ATP + Pyruvate + H2CO3 -> ADP + Phosphate + Oxaloacetate + H+ | cytosol | 6.4.1.1 | cstr:CBE89_10815 or mkn:MKAN_23730 | -
Citrate Synthase | H2O + Acetyl-CoA + Oxaloacetate -> Citrate + CoA + H+ | cytosol | 2.3.3.1, 2.3.3.16, 2.3.3.3 | ccj:UL81_03555 | -
Aconitate Hydratase | Citrate <-> H2O + cis-Aconitate | cytosol | 4.2.1.3, 4.2.1.4 | car:cauri_1236 | -
Aconitate Hydratase, Cytoplasmic, Putative / Citrate Hydro-Lyase/Aconitase, Putative | cis-Aconitate + H2O <-> Isocitrate | cytosol | 4.2.1.3 | car:cauri_1236 | -
Isocitrate:Nadp+ Oxidoreductase | NADP + Isocitrate <-> NADPH + H+ + Oxalosuccinate | cytosol | 1.1.1.42 | ccg:CCASEI_03345 | -
IDH (ambiguous) | Oxalosuccinate + H+ -> CO2 + 2-Oxoglutarate | cytosol | 1.1.1.42, 4.1.1.- | ccg:CCASEI_03345 | -
2-Oxoglutarate Dehydrogenase E1 Component, Putative / Oxoglutarate Decarboxylase, Putative / Alpha-Ketoglutaric Dehydrogenase, Putative | 2-Oxoglutarate + TPP + H+ -> 3-Carboxy-1-hydroxypropyl-ThPP + CO2 | cytosol | 1.2.4.2 | cgl:NCgl1084 | -
2-oxoglutarate dehydrogenase E1 component, putative / oxoglutarate decarboxylase, putative / alpha-ketoglutaric dehydrogenase, putative | 3-Carboxy-1-hydroxypropyl-ThPP + Enzyme N6-(lipoyl)lysine <-> TPP + S-Succinyldihydrolipoamide-E | cytosol | 1.2.4.2 | cgl:NCgl1084 | -
2-oxoacid dehydrogenase family protein | Succinyl-CoA + Dihydrolipoamide-E <-> S-Succinyldihydrolipoamide-E + CoA | cytosol | 2.3.1.61 | csx:CSING_09280 | -
Malate Dehydrogenase (Nad) | NAD + L-Malate <-> NADH + Oxaloacetate + H+ | cytosol | 1.1.1.299, 1.1.1.37 | cei:CEPID_09730 | -

Genes: csx:CSING_05165, abae:CL176_00560, csx:CSING_01510, ams:AMIS_73760, cfc:CFLV_01635, caba:SBC2_75270, cmin:NCTC10288_02266, ccj:UL81_03555, cstr:CBE89_10815, mkn:MKAN_23730, csx:CSING_09280, car:cauri_1236, cei:CEPID_09730, cgl:NCgl1084, ccg:CCASEI_03345

Subsystem: Citrate cycle (TCA cycle)